One subsystem of Lelliottia_amnigena_S37_bc37_testmultiplegenomes (TheMEMOLab/SalmonMicrobialGenomeAtlas_SMGA), a genome-scale metabolic model of Lelliottia amnigena: 48 reactions and 67 genes.

1. N-Acetyl-D-glucosamine(anhydrous)N-Acetylmuramyl-tripeptide amidase
   N-Acetyl-D-glucosamine(anhydrous)N-Acetylmuramyl-tripeptide + H2O → L-alanine-D-glutamate-meso-2,6-diaminoheptanedioate + N-Acetyl-D-glucosamine(anhydrous)N-Acetylmuramic acid  (cytosol)
   Genes: (Lelliottia_amnigena_S37_bc37__testmultiplegenomes.RAST.CDS.6490 or Lelliottia_amnigena_S37_bc37__testmultiplegenomes.RAST.CDS.680) or (Lelliottia_amnigena_S37_bc37__testmultiplegenomes.RAST.CDS.1151 or Lelliottia_amnigena_S37_bc37__testmultiplegenomes.RAST.CDS.5748 or Lelliottia_amnigena_S37_bc37__testmultiplegenomes.RAST.CDS.6490 or Lelliottia_amnigena_S37_bc37__testmultiplegenomes.RAST.CDS.5180 or Lelliottia_amnigena_S37_bc37__testmultiplegenomes.RAST.CDS.5749 or Lelliottia_amnigena_S37_bc37__testmultiplegenomes.RAST.CDS.1152)

2. L-alanyl-gamma-glutamate epimerase, EC 5.1.1.20
   L-alanine-D-glutamate ⇌ L-alanine-L-glutamate  (cytosol)
   Genes: Lelliottia_amnigena_S37_bc37__testmultiplegenomes.RAST.CDS.3958 or Lelliottia_amnigena_S37_bc37__testmultiplegenomes.RAST.CDS.3959

3. apolipoprotein N-acyltransferase (phosphatidylethanolamine, periplasm)
   applipoprotein + phosphatidylethanolamine (dihexadecanoyl, n-C16:0) ⇌ 2-Acyl-sn-glycero-3-phosphoethanolamine (n-C16:0) + H+ + Lipoprotein  (cytosol)
   Genes: Lelliottia_amnigena_S37_bc37__testmultiplegenomes.RAST.CDS.6193

4. apolipoprotein N-acyltransferase (phosphatidylglycerol, periplasm)
   applipoprotein + Phosphatidylglycerol (dihexadecanoyl, n-C16:0) ⇌ 2-Acyl-sn-glycero-3-phosphoglycerol (n-C16:0) + H+ + Lipoprotein  (cytosol)
   Genes: Lelliottia_amnigena_S37_bc37__testmultiplegenomes.RAST.CDS.6193

5. anhydrous-N-Acetylmuramyl-tripeptide amidase
   1,6-anhydrous-N-Acetylmuramyl-tripeptide + H2O → L-alanine-D-glutamate-meso-2,6-diaminoheptanedioate + 1,6-anhydrous-N-Acetylmuramate  (cytosol)
   Genes: (Lelliottia_amnigena_S37_bc37__testmultiplegenomes.RAST.CDS.6490 or Lelliottia_amnigena_S37_bc37__testmultiplegenomes.RAST.CDS.680) or (Lelliottia_amnigena_S37_bc37__testmultiplegenomes.RAST.CDS.1152 or Lelliottia_amnigena_S37_bc37__testmultiplegenomes.RAST.CDS.5749 or Lelliottia_amnigena_S37_bc37__testmultiplegenomes.RAST.CDS.5180 or Lelliottia_amnigena_S37_bc37__testmultiplegenomes.RAST.CDS.6490 or Lelliottia_amnigena_S37_bc37__testmultiplegenomes.RAST.CDS.5748 or Lelliottia_amnigena_S37_bc37__testmultiplegenomes.RAST.CDS.1151)

6. 1,6-anhydrous-N-Acetylmuramate kinase
   1,6-anhydrous-N-Acetylmuramate + ATP + H2O → N-acetylmuramate 6-phosphate + ADP + H+  (cytosol)
   Genes: Lelliottia_amnigena_S37_bc37__testmultiplegenomes.RAST.CDS.3127 or Lelliottia_amnigena_S37_bc37__testmultiplegenomes.RAST.CDS.3126

7. N-acetylmuramate 6-phosphate hydrolase, EC 4.2.1.126
   N-acetylmuramate 6-phosphate + H2O → N-acetyl-D-glucosamine 6-phosphate(2-) + D-lactate  (cytosol)
   Genes: Lelliottia_amnigena_S37_bc37__testmultiplegenomes.RAST.CDS.5360

8. anhydrous-N-Acetylmuramyl-tetrapeptide amidase
   1,6-anhydrous-N-Acetylmuramyl-tetrapeptide + H2O → L-alanine-D-glutamate-meso-2,6-diaminoheptanedioate-D-alanine + 1,6-anhydrous-N-Acetylmuramate  (cytosol)
   Genes: (Lelliottia_amnigena_S37_bc37__testmultiplegenomes.RAST.CDS.6490 or Lelliottia_amnigena_S37_bc37__testmultiplegenomes.RAST.CDS.680) or (Lelliottia_amnigena_S37_bc37__testmultiplegenomes.RAST.CDS.1151 or Lelliottia_amnigena_S37_bc37__testmultiplegenomes.RAST.CDS.5748 or Lelliottia_amnigena_S37_bc37__testmultiplegenomes.RAST.CDS.5180 or Lelliottia_amnigena_S37_bc37__testmultiplegenomes.RAST.CDS.5749 or Lelliottia_amnigena_S37_bc37__testmultiplegenomes.RAST.CDS.6490 or Lelliottia_amnigena_S37_bc37__testmultiplegenomes.RAST.CDS.1152)

9. UDP-N-acetylmuramate:L-alanyl-gamma-D-glutamyl-meso-diaminopimelate-D-alanine ligase
   L-alanine-D-glutamate-meso-2,6-diaminoheptanedioate-D-alanine + ATP + UDP-N-acetylmuramate → ADP + H+ + phosphate + UDP-N-acetylmuramoyl-L-alanyl-D-gamma-glutamyl-meso-2,6-diaminopimelate-D-alanine  (cytosol)
   Genes: Lelliottia_amnigena_S37_bc37__testmultiplegenomes.RAST.CDS.1064

10. UDP-N-acetylmuramoyl-L-alanyl-D-gamma-glutamyl-meso-2,6-diaminopimelate-D-alanine L,D-carboxypeptidase
   H2O + UDP-N-acetylmuramoyl-L-alanyl-D-gamma-glutamyl-meso-2,6-diaminopimelate-D-alanine → D-alanine + UDP-N-acetylmuramoyl-L-alanyl-D-gamma-glutamyl-meso-2,6-diaminopimelate  (cytosol)
   Genes: Lelliottia_amnigena_S37_bc37__testmultiplegenomes.RAST.CDS.4277 or Lelliottia_amnigena_S37_bc37__testmultiplegenomes.RAST.CDS.4276

11. murein D,D-carboxypeptidase (murein5px4p) (periplasm)
   H2O + two disacharide linked murein units, pentapeptide crosslinked tetrapeptide (A2pm->D-ala) (middle of chain) ⇌ D-alanine + two disacharide linked murein units, tetrapeptide corsslinked tetrapeptide (A2pm->D-ala) (middle of chain)  (cytosol)
   Genes: Lelliottia_amnigena_S37_bc37__testmultiplegenomes.RAST.CDS.6446 or Lelliottia_amnigena_S37_bc37__testmultiplegenomes.RAST.CDS.6165 or Lelliottia_amnigena_S37_bc37__testmultiplegenomes.RAST.CDS.4736 or Lelliottia_amnigena_S37_bc37__testmultiplegenomes.RAST.CDS.4735 or Lelliottia_amnigena_S37_bc37__testmultiplegenomes.RAST.CDS.6167 or Lelliottia_amnigena_S37_bc37__testmultiplegenomes.RAST.CDS.6168 or Lelliottia_amnigena_S37_bc37__testmultiplegenomes.RAST.CDS.6445 or Lelliottia_amnigena_S37_bc37__testmultiplegenomes.RAST.CDS.6166 or Lelliottia_amnigena_S37_bc37__testmultiplegenomes.RAST.CDS.2611

12. murein D,D-carboxypeptidase (murein5p4p) (periplasm)
   H2O + two linked disacharide pentapeptide and tetrapeptide murein units (uncrosslinked, middle of chain) ⇌ D-alanine + two linked disacharide tetrapeptide murein units (uncrosslinked, middle of chain)  (cytosol)
   Genes: Lelliottia_amnigena_S37_bc37__testmultiplegenomes.RAST.CDS.6446 or Lelliottia_amnigena_S37_bc37__testmultiplegenomes.RAST.CDS.4736 or Lelliottia_amnigena_S37_bc37__testmultiplegenomes.RAST.CDS.6165 or Lelliottia_amnigena_S37_bc37__testmultiplegenomes.RAST.CDS.6167 or Lelliottia_amnigena_S37_bc37__testmultiplegenomes.RAST.CDS.4735 or Lelliottia_amnigena_S37_bc37__testmultiplegenomes.RAST.CDS.6168 or Lelliottia_amnigena_S37_bc37__testmultiplegenomes.RAST.CDS.6445 or Lelliottia_amnigena_S37_bc37__testmultiplegenomes.RAST.CDS.6166 or Lelliottia_amnigena_S37_bc37__testmultiplegenomes.RAST.CDS.2611

13. UDP-N-acetylmuramoyl-L-alanyl-D-glutamyl-meso-2,6-diaminopimeloyl-D-alanyl-D-alanine synthetase, EC 6.3.2.10
   D-Alanyl-D-alanine + ATP + UDP-N-acetylmuramoyl-L-alanyl-D-gamma-glutamyl-meso-2,6-diaminopimelate → ADP + H+ + phosphate + UDP-N-acetylmuramoyl-L-alanyl-D-glutamyl-meso-2,6-diaminopimeloyl-D-alanyl-D-alanine  (cytosol)
   Genes: Lelliottia_amnigena_S37_bc37__testmultiplegenomes.RAST.CDS.712

14. phospho-N-acetylmuramoyl-pentapeptide-transferase (meso-2,6-diaminopimelate), EC 2.7.8.13
   Undecaprenyl phosphate + UDP-N-acetylmuramoyl-L-alanyl-D-glutamyl-meso-2,6-diaminopimeloyl-D-alanyl-D-alanine → Undecaprenyl-diphospho-N-acetylmuramoyl-L-alanyl-D-glutamyl-meso-2,6-diaminopimeloyl-D-alanyl-D-alanine + UMP  (cytosol)
   Genes: Lelliottia_amnigena_S37_bc37__testmultiplegenomes.RAST.CDS.711

15. UDP-N-acetylglucosamine-N-acetylmuramyl-(pentapeptide)pyrophosphoryl-undecaprenol N-acetylglucosamine transferase, EC 2.4.1.227
   UDP-N-acetyl-alpha-D-glucosamine(2-) + Undecaprenyl-diphospho-N-acetylmuramoyl-L-alanyl-D-glutamyl-meso-2,6-diaminopimeloyl-D-alanyl-D-alanine → H+ + Undecaprenyl-diphospho-N-acetylmuramoyl-(N-acetylglucosamine)-L-ala-D-glu-meso-2,6-diaminopimeloyl-D-ala-D-ala + UDP  (cytosol)
   Genes: Lelliottia_amnigena_S37_bc37__testmultiplegenomes.RAST.CDS.708

16. glutamine synthetase (uaagmda), EC 6.3.1.2
   ATP + Ammonium + Undecaprenyl-diphospho-N-acetylmuramoyl-(N-acetylglucosamine)-L-ala-D-glu-meso-2,6-diaminopimeloyl-D-ala-D-ala → ADP + H+ + phosphate + Undecaprenyl-diphospho-N-acetylmuramoyl-(N-acetylglucosamine)-L-alanyl-D-glutaminyl-meso-2,6-diaminopimeloyl-D-alanyl-D-alanine  (cytosol)
   Genes: Lelliottia_amnigena_S37_bc37__testmultiplegenomes.RAST.CDS.1753

17. Peptidoglycan subunit synthesis
   Peptidoglycan polymer (n-1 subunits) + H+ + Undecaprenyl-diphospho-N-acetylmuramoyl-(N-acetylglucosamine)-L-ala-D-glu-meso-2,6-diaminopimeloyl-D-ala-D-ala → Peptidoglycan polymer (n subunits) + CO2 + Undecaprenyl diphosphate  (cytosol)
   Genes: Lelliottia_amnigena_S37_bc37__testmultiplegenomes.RAST.CDS.2288 or Lelliottia_amnigena_S37_bc37__testmultiplegenomes.RAST.CDS.2285 or Lelliottia_amnigena_S37_bc37__testmultiplegenomes.RAST.CDS.2286 or Lelliottia_amnigena_S37_bc37__testmultiplegenomes.RAST.CDS.2287 or Lelliottia_amnigena_S37_bc37__testmultiplegenomes.RAST.CDS.622

18. undecaprenyl-diphosphatase
   H2O + Undecaprenyl diphosphate → H+ + phosphate + Undecaprenyl phosphate  (cytosol)
   Genes: Lelliottia_amnigena_S37_bc37__testmultiplegenomes.RAST.CDS.6101 or Lelliottia_amnigena_S37_bc37__testmultiplegenomes.RAST.CDS.6100

19. UDP-N-acetylglucosamine:undecaprenylphosphate N-acetylglucosamine -1-phosphate transferase
   UDP-N-acetyl-alpha-D-glucosamine(2-) + Undecaprenyl phosphate → UMP + Undecaprenyl diphospho N-acetyl-glucosamine  (cytosol)
   Genes: Lelliottia_amnigena_S37_bc37__testmultiplegenomes.RAST.CDS.1910

20. UDP-N-acetyl-D-mannosaminuronic acid transferase, EC 2.4.1.180
   UDP-N-acetyl-D-mannosaminouronate + Undecaprenyl diphospho N-acetyl-glucosamine → H+ + UDP + Undecaprenyl-diphospho-N-acetylglucosamine-N-acetylmannosaminuronate  (cytosol)
   Genes: Lelliottia_amnigena_S37_bc37__testmultiplegenomes.RAST.CDS.1929 or Lelliottia_amnigena_S37_bc37__testmultiplegenomes.RAST.CDS.1931 or Lelliottia_amnigena_S37_bc37__testmultiplegenomes.RAST.CDS.1930

21. dTDP-N-4-acetamido-4,6-dideoxy-D-galactose transferase, EC 2.4.1.325
   dTDP-4-acetamido-4,6-dideoxy-D-galactose + Undecaprenyl-diphospho-N-acetylglucosamine-N-acetylmannosaminuronate → dTDP + H+ + Undecaprenyl-diphospho N-acetylglucosamine-N-acetylmannosaminuronate-N-acetamido-4,6-dideoxy-D-galactose  (cytosol)
   Genes: Lelliottia_amnigena_S37_bc37__testmultiplegenomes.RAST.CDS.1924 or Lelliottia_amnigena_S37_bc37__testmultiplegenomes.RAST.CDS.1923 or Lelliottia_amnigena_S37_bc37__testmultiplegenomes.RAST.CDS.1925

22. phospho-N-acetylmuramoyl-pentapeptide-transferase (gamma-glutamate), EC 2.7.8.13
   UDP-N-acetylmuramoyl-L-alanyl-gamma-D-glutamyl-L-lysyl-D-alanyl-D-alanine + Undecaprenyl phosphate → Undecaprenyl-diphospho-N-acetylmuramoyl-L-alanyl-gamma-D-glutamyl-L-lysyl-D-alanyl-D-alanine + UMP  (cytosol)
   Genes: Lelliottia_amnigena_S37_bc37__testmultiplegenomes.RAST.CDS.711

23. UDP-N-acetylglucosamine-N-acetylmuramyl-(pentapeptide)pyrophosphoryl-undecaprenol N-acetylglucosamine transferase, EC 2.4.1.227
   Undecaprenyl-diphospho-N-acetylmuramoyl-L-alanyl-gamma-D-glutamyl-L-lysyl-D-alanyl-D-alanine + UDP-N-acetyl-alpha-D-glucosamine(2-) → H+ + Undecaprenyl-diphospho-N-acetylmuramoyl-(N-acetylglucosamine)-L-alanyl-gamma-D-glutamyl-L-lysyl-D-alanyl-D-alanine + UDP  (cytosol)
   Genes: Lelliottia_amnigena_S37_bc37__testmultiplegenomes.RAST.CDS.708

24. glutamine synthetase (uaaGgla), EC 6.3.1.2, 6.3.5.-
   ATP + Ammonium + Undecaprenyl-diphospho-N-acetylmuramoyl-(N-acetylglucosamine)-L-alanyl-gamma-D-glutamyl-L-lysyl-D-alanyl-D-alanine → ADP + H+ + phosphate + Undecaprenyl-diphospho-N-acetylmuramoyl-(N-acetylglucosamine)-L-alanyl-D-isoglutaminyl-L-lysyl-D-alanyl-D-alanine  (cytosol)
   Genes: Lelliottia_amnigena_S37_bc37__testmultiplegenomes.RAST.CDS.1753

25. glucosamine-1-phosphate N-acetyltransferase, EC 2.3.1.157, 2.3.1.4
   Acetyl-CoA + D-Glucosamine 1-phosphate → N-Acetyl-D-glucosamine 1-phosphate + CoA + H+  (cytosol)
   Genes: (Lelliottia_amnigena_S37_bc37__testmultiplegenomes.RAST.CDS.1700 or Lelliottia_amnigena_S37_bc37__testmultiplegenomes.RAST.CDS.1699 or Lelliottia_amnigena_S37_bc37__testmultiplegenomes.RAST.CDS.1698) and (Lelliottia_amnigena_S37_bc37__testmultiplegenomes.RAST.CDS.1699 or Lelliottia_amnigena_S37_bc37__testmultiplegenomes.RAST.CDS.1698 or Lelliottia_amnigena_S37_bc37__testmultiplegenomes.RAST.CDS.1700)

26. glutamine synthetase (uaaAgld), EC 6.3.1.2
   ATP + Ammonium + Undecaprenyl-diphospho-N-acetylmuramoyl-(N-acetylglucosamine)-L-alanyl-D-glutamyl-L-lysyl-D-alanyl-D-alanine → ADP + H+ + phosphate + Undecaprenyl-diphospho-N-acetylmuramoyl-(N-acetylglucosamine)-L-alanyl-D-glutaminyl-L-lysyl-D-alanyl-D-alanine  (cytosol)
   Genes: Lelliottia_amnigena_S37_bc37__testmultiplegenomes.RAST.CDS.1753

27. Hexadecanoyl(palmitoyl)-glycerol-3-phosphate O-acyltransferase
   Glycerol 3-phosphate + fa6coa,Iso-C16:0 CoA Isohexadecanoyl-CoA ⇌ 1-hexadecanoyl-sn-glycerol 3-phosphate + CoA  (cytosol)
   Genes: Lelliottia_amnigena_S37_bc37__testmultiplegenomes.RAST.CDS.1321

28. murein D,D-endopeptidase (murein4px4px4p) (periplasm)
   H2O + three disacharide linked murein units (tetrapeptide crosslinked tetrapeptide (A2pm->D-ala) & tetrapeptide corsslinked tetrapepti... <Preview truncated at 128 characters> ⇌ three disacharide linked murein units (tetrapeptide crosslinked tetrapeptide (A2pm->D-ala), one uncrosslinked tetrapaptide) (mid... <Preview truncated at 128 characters>  (cytosol)
   Genes: Lelliottia_amnigena_S37_bc37__testmultiplegenomes.RAST.CDS.2611 or Lelliottia_amnigena_S37_bc37__testmultiplegenomes.RAST.CDS.6166 or Lelliottia_amnigena_S37_bc37__testmultiplegenomes.RAST.CDS.6445 or Lelliottia_amnigena_S37_bc37__testmultiplegenomes.RAST.CDS.6168 or Lelliottia_amnigena_S37_bc37__testmultiplegenomes.RAST.CDS.6167 or Lelliottia_amnigena_S37_bc37__testmultiplegenomes.RAST.CDS.4735 or Lelliottia_amnigena_S37_bc37__testmultiplegenomes.RAST.CDS.4736 or Lelliottia_amnigena_S37_bc37__testmultiplegenomes.RAST.CDS.6165 or Lelliottia_amnigena_S37_bc37__testmultiplegenomes.RAST.CDS.6446

29. phosphoglucosamine mutase, EC 5.4.2.10
   D-Glucosamine 1-phosphate ⇌ D-Glucosamine 6-phosphate  (cytosol)
   Genes: Lelliottia_amnigena_S37_bc37__testmultiplegenomes.RAST.CDS.2617 or Lelliottia_amnigena_S37_bc37__testmultiplegenomes.RAST.CDS.2618

30. Stearoyl-glycerol-3-phosphate O-acyltransferase
   Glycerol 3-phosphate + Stearoyl-CoA (n-C18:0CoA) → 1-octadecanoyl-sn-glycerol 3-phosphate + CoA  (cytosol)
   Genes: Lelliottia_amnigena_S37_bc37__testmultiplegenomes.RAST.CDS.1321

31. Tetradecanoyl-CoA(myristoyl)-glycerol-3-phosphate O-acyltransferase
   Glycerol 3-phosphate + Tetradecanoyl-CoA (n-C14:0CoA) ⇌ 1-tetradecanoyl-sn-glycerol 3-phosphate + CoA  (cytosol)
   Genes: Lelliottia_amnigena_S37_bc37__testmultiplegenomes.RAST.CDS.1321

32. dTDP-4-amino-4,6-dideoxy-D-glucose transaminase, EC 2.6.1.59
   dTDP-4-dehydro-6-deoxy-alpha-D-glucose(2-) + L-glutamate → 2-Oxoglutarate + dTDP-4-amino-4,6-dideoxy-D-galactose  (cytosol)
   Genes: Lelliottia_amnigena_S37_bc37__testmultiplegenomes.RAST.CDS.1920 or Lelliottia_amnigena_S37_bc37__testmultiplegenomes.RAST.CDS.1917 or Lelliottia_amnigena_S37_bc37__testmultiplegenomes.RAST.CDS.1918 or Lelliottia_amnigena_S37_bc37__testmultiplegenomes.RAST.CDS.1919

33. dTDP-4-amino-4,6-dideoxy-D-glucose acetyltransferase, EC 2.3.1.210
   Acetyl-CoA + dTDP-4-amino-4,6-dideoxy-D-galactose → CoA + dTDP-4-acetamido-4,6-dideoxy-D-galactose + H+  (cytosol)
   Genes: Lelliottia_amnigena_S37_bc37__testmultiplegenomes.RAST.CDS.1916

34. DTDP-4-Dehydrorhamnose 3, 5-Epimerase, EC 5.1.3.13
   dTDP-4-dehydro-6-deoxy-alpha-D-glucose(2-) → dTDP-4-dehydro-6-deoxy-L-mannose(2-)  (cytosol)
   Genes: Lelliottia_amnigena_S37_bc37__testmultiplegenomes.RAST.CDS.4764

35. dTDP-6-deoxy-L-mannose:NADP+ 4-oxidoreductase
   GDP-L-rhamnose + NADP+ ⇌ GDP-4-oxo-L-rhamnose + H+ + NADPH  (cytosol)
   Genes: Lelliottia_amnigena_S37_bc37__testmultiplegenomes.RAST.CDS.4768 or Lelliottia_amnigena_S37_bc37__testmultiplegenomes.RAST.CDS.4767

36. myristoyl-lipoteichoic acid synthesis (n=24), linked, N-acetylglucosamine substituted
   Myristoyllipoteichoic acid (n=24), linked, unsubstituted + 24 UDP-N-acetyl-alpha-D-glucosamine(2-) ⇌ 24 H+ + Myristoyllipoteichoic acid (n=24), linked, N-acetyl-D-glucosamine + 24 UDP  (cytosol)
   Genes: Lelliottia_amnigena_S37_bc37__testmultiplegenomes.RAST.CDS.1910

37. palmitoyl-lipoteichoic acid synthesis (n=24), linked, N-acetylglucosamine substituted
   Palmitoyllipoteichoic acid (n=24), linked, unsubstituted + 24 UDP-N-acetyl-alpha-D-glucosamine(2-) ⇌ 24 H+ + Palmitoyllipoteichoic acid (n=24), linked, N-acetyl-D-glucosamine + 24 UDP  (cytosol)
   Genes: Lelliottia_amnigena_S37_bc37__testmultiplegenomes.RAST.CDS.1910

38. stearoyl-lipoteichoic acid synthesis (n=24), linked, N-acetylglucosamine substituted
   Stearoyllipoteichoic acid (n=24), linked, unsubstituted + 24 UDP-N-acetyl-alpha-D-glucosamine(2-) ⇌ 24 H+ + Stearoyllipoteichoic acid (n=24), linked, N-acetyl-D-glucosamine + 24 UDP  (cytosol)
   Genes: Lelliottia_amnigena_S37_bc37__testmultiplegenomes.RAST.CDS.1910

39. anteisopentadecanoyl-lipoteichoic acid synthesis (n=24), linked, N-acetylglucosamine substituted
   Anteisopentadecanoyllipoteichoic acid (n=24), linked, unsubstituted + 24 UDP-N-acetyl-alpha-D-glucosamine(2-) ⇌ Anteisopentadecanoyllipoteichoic acid (n=24), linked, N-acetyl-D-glucosamine + 24 H+ + 24 UDP  (cytosol)
   Genes: Lelliottia_amnigena_S37_bc37__testmultiplegenomes.RAST.CDS.1910

40. isotetradecanoyl-lipoteichoic acid synthesis (n=24), linked, N-acetylglucosamine substituted
   Isotetradecanoyllipoteichoic acid (n=24), linked, unsubstituted + 24 UDP-N-acetyl-alpha-D-glucosamine(2-) ⇌ 24 H+ + Isotetradecanoyllipoteichoic acid (n=24), linked, N-acetyl-D-glucosamine + 24 UDP  (cytosol)
   Genes: Lelliottia_amnigena_S37_bc37__testmultiplegenomes.RAST.CDS.1910

41. isopentadecanoyl-lipoteichoic acid synthesis (n=24), linked, N-acetylglucosamine substituted
   Isopentadecanoyllipoteichoic acid (n=24), linked, unsubstituted + 24 UDP-N-acetyl-alpha-D-glucosamine(2-) ⇌ 24 H+ + Isopentadecanoyllipoteichoic acid (n=24), linked, N-acetyl-D-glucosamine + 24 UDP  (cytosol)
   Genes: Lelliottia_amnigena_S37_bc37__testmultiplegenomes.RAST.CDS.1910

42. isohexadecanoyl-lipoteichoic acid synthesis (n=24), linked, N-acetylglucosamine substituted
   Isohexadecanoyllipoteichoic acid (n=24), linked, unsubstituted + 24 UDP-N-acetyl-alpha-D-glucosamine(2-) ⇌ 24 H+ + Isohexadecanoyllipoteichoic acid (n=24), linked, N-acetyl-D-glucosamine + 24 UDP  (cytosol)
   Genes: Lelliottia_amnigena_S37_bc37__testmultiplegenomes.RAST.CDS.1910

43. UDP-N-acetylmuramoyl-L-alanyl-D-glutamyl-L-lysine:alanyl-D-alanine
   D-Alanyl-D-alanine + ATP + UDP-N-acetylmuramoyl-L-alanyl-gamma-D-glutamyl-L-lysine ⇌ ADP + H+ + phosphate + UDP-N-acetylmuramoyl-L-alanyl-gamma-D-glutamyl-L-lysyl-D-alanyl-D-alanine  (cytosol)
   Genes: Lelliottia_amnigena_S37_bc37__testmultiplegenomes.RAST.CDS.712

44. UDP-N-acetylenolpyruvoylglucosamine reductase, EC 1.3.1.98
   H+ + NADPH + UDP-N-acetyl-3-O-(1-carboxyvinyl)-D-glucosamine → NADP+ + UDP-N-acetylmuramate  (cytosol)
   Genes: Lelliottia_amnigena_S37_bc37__testmultiplegenomes.RAST.CDS.2026 or Lelliottia_amnigena_S37_bc37__testmultiplegenomes.RAST.CDS.2028 or Lelliottia_amnigena_S37_bc37__testmultiplegenomes.RAST.CDS.2027 or Lelliottia_amnigena_S37_bc37__testmultiplegenomes.RAST.CDS.2025

45. UDP-N-acetylmuramoyl-L-alanine synthetase, EC 6.3.2.8
   L-alanine + ATP + UDP-N-acetylmuramate → ADP + H+ + phosphate + UDP-N-acetylmuramoyl-L-alanine  (cytosol)
   Genes: Lelliottia_amnigena_S37_bc37__testmultiplegenomes.RAST.CDS.706 or Lelliottia_amnigena_S37_bc37__testmultiplegenomes.RAST.CDS.707

46. UDP-N-acetylmuramoyl-L-alanyl-D-glutamate synthetase, EC 6.3.2.9
   ATP + D-Glutamate + UDP-N-acetylmuramoyl-L-alanine → ADP + H+ + phosphate + UDP-N-acetylmuramoyl-L-alanyl-D-glutamate  (cytosol)
   Genes: Lelliottia_amnigena_S37_bc37__testmultiplegenomes.RAST.CDS.710

47. UDP-N-acetylmuramoyl-L-alanyl-D-glutamyl-meso-2,6-diaminopimelate synthetase, EC 6.3.2.13
   meso-2,6-Diaminoheptanedioate + ATP + UDP-N-acetylmuramoyl-L-alanyl-D-glutamate → ADP + H+ + phosphate + UDP-N-acetylmuramoyl-L-alanyl-D-gamma-glutamyl-meso-2,6-diaminopimelate  (cytosol)
   Genes: Lelliottia_amnigena_S37_bc37__testmultiplegenomes.RAST.CDS.713

48. URFGTT, EC 2.1.1.163, 2.1.1.201
   2-Octaprenyl-6-methoxy-1,4-benzoquinone + S-Adenosyl-L-methionine → 2-Octaprenyl-3-methyl-6-methoxy-1,4-benzoquinone + S-Adenosyl-L-homocysteine + H+  (cytosol)
   Genes: Lelliottia_amnigena_S37_bc37__testmultiplegenomes.RAST.CDS.1990 or Lelliottia_amnigena_S37_bc37__testmultiplegenomes.RAST.CDS.1991

Subsystem: Cell wall biosynthesis